Ligand: CCL5
Organism: Pan troglodytes

Receptors in cell-cell communication lists:
- ACKR1 (Atypical chemokine receptor 1): listed by ConnectomeDB2025; inferred from the human pair; PMID 12081195, 13679391, 15358176, 17416748
- ACKR2: listed by ConnectomeDB2025; inferred from the human pair; PMID 25297873, 9405404
- CCR1: listed by ConnectomeDB2025; inferred from the human pair; PMID 11116158, 12270118, 14637022, 9289016, 9624164
- CCR10: listed by ConnectomeDB2025; inferred from the human pair; PMID 9364936
- CCR3: listed by ConnectomeDB2025; inferred from the human pair; PMID 8642344, 9289016
- CCR4: listed by ConnectomeDB2025; inferred from the human pair; PMID 12270118, 8573157
- CCR5 (C-C chemokine receptor type 5): listed by ConnectomeDB2025; inferred from the human pair; PMID 10318947, 10477718, 11116158, 11700073, 14637022, 8663314, 9289016
- CCRL2: listed by ConnectomeDB2025; inferred from the human pair; PMID 18397265
- DPP4: listed by ConnectomeDB2025; inferred from the human pair; PMID 9516414
- GPR75: listed by ConnectomeDB2025; inferred from the human pair; PMID 17001303
- SDC1: listed by ConnectomeDB2025; inferred from the human pair; PMID 14637022
- SDC4: listed by ConnectomeDB2025; inferred from the human pair; PMID 14637022